Pathway: Bacterial secretion system - Mycoplasma tullyi
KEGG pathway mtuy03070
Organism: Mycoplasma tullyi (Prokaryotes > Bacteria > Mycoplasmatota > Mycoplasma)
The steps and any description are KEGG's general ones. This genome's genes are matched to them by orthology.
Class: Environmental Information Processing > Membrane transport

Gram-negative bacteria secrete a wide range of proteins whose functions include biogenesis of organelles, such as pilli and flagella, nutrient acquisition, virulence, and efflux of drugs and other toxins. Six distinct secretion systems have been shown to mediate protein export through the inner and outer membranes of Gram-negative bacteria. These pathways are highly conserved throughout the Gram-negative bacterial species. In Gram-positive bacteria, secreted proteins are commonly translocated across the single membrane by the Sec pathway or the two-arginine (Tat) pathway.

## Genes
- H3143_00905: hypothetical protein [K12257]
- secE (H3143_03215): preprotein translocase subunit SecE [K03073]
- secG (H3143_02305): preprotein translocase subunit SecG [K03075]
- secY (H3143_00345): preprotein translocase subunit SecY [K03076]
- yidC (H3143_00035): membrane protein insertase YidC [K03217]
- ftsY (H3143_00820): signal recognition particle-docking protein FtsY [K03110]
- ffh (H3143_01335): signal recognition particle protein [K03106; EC 3.6.5.4]
